Organism: Galliscardovia ingluviei. Proteins placed by automatic annotation (unreviewed entries).

Member: thymidylate synthase (EC 2.1.1.45). Genes: thyA (GCM10007377_10430, A0A8J3AH18)
  dUMP + (6R)-5,10-methylene-5,6,7,8-tetrahydrofolate = 7,8-dihydrofolate + dTMP [RHEA:12104]

Pathway: dTTP biosynthesis (pyrimidine metabolism) in Galliscardovia ingluviei.
